Pathway: Nitrogen metabolism - Phascolarctos cinereus (koala)
KEGG pathway pcw00910
Organism: Phascolarctos cinereus (koala) (Eukaryotes > Animals > Mammals > other Metatheria)
Genes are placed on KEGG's reference pathway by orthology. The organism may not use every step.
Class: Metabolism > Energy metabolism

The biological process of the nitrogen cycle is a complex interplay among many microorganisms catalyzing different reactions, where nitrogen is found in various oxidation states ranging from +5 in nitrate to -3 in ammonia. The core nitrogen cycle involves four reduction pathways and two oxidation pathways. Nitrogen fixation is the process of reducing atmospheric molecular nitrogen to ammonia, a biologically useful reduced form incorporated into amino acids and other vital compounds. The ability of fixing atmospheric nitrogen by the nitrogenase enzyme complex is present in restricted prokaryotes (diazotrophs). The other reduction pathways are assimilatory nitrate reduction and dissimilatory nitrate reduction both for conversion to ammonia, and denitrification. Denitrification is a respiration in which nitrate or nitrite is reduced as a terminal electron acceptor under low oxygen or anoxic conditions, producing gaseous nitrogen compounds (N2, NO and N2O) to the atmosphere. The two oxidation pathways are nitrification and anaerobic ammonium oxidation (anammox). Nitrification is the oxidation of ammonia (NH3) with oxygen into nitrite followed by the oxidation of nitrite into nitrate. The first step is performed by ammonia-oxidizing microorganisms (e.g., Nitrosomonas and Nitrosococcus) and the second step by nitrite-oxidizing microorganisms (e.g., Nitrobacter). Anammox is a biochemical process of oxidizing ammonium (NH4+) into dinitrogen gas (N2) using nitrite as an electron acceptor. It occurs in the anammoxosome, a membrane bound compartment inside the cytoplasm, of anammox bacteria (e.g., Planctomycetes).

Reactions
* Ammonia => Carbamoyl phosphate. 2 ATP + Ammonia + CO2 + H2O <=> 2 ADP + Orthophosphate + Carbamoyl phosphate (R00149, EC 6.3.4.16). Catalysed by carbamoyl-phosphate synthase (ammonia): CPS1 (110223299).
* Ammonia => L-Glutamine. ATP + L-Glutamate + Ammonia <=> ADP + Orthophosphate + L-Glutamine (R00253, EC 6.3.1.2). Catalysed by glutamine synthetase: GLUL (110206833).
* L-Glutamate <=> Ammonia. L-Glutamate + NAD+ + H2O <=> 2-Oxoglutarate + Ammonia + NADH + H+ (R00243, EC 1.4.1.3). Catalysed by glutamate dehydrogenase (NAD(P)+): GLUD1 (110215449).
* L-Glutamate <=> Ammonia. L-Glutamate + NADP+ + H2O <=> 2-Oxoglutarate + Ammonia + NADPH + H+ (R00248, EC 1.4.1.3). Catalysed by glutamate dehydrogenase (NAD(P)+): GLUD1.
* CO2 => HCO3-. HCO3- + H+ <=> CO2 + H2O (R10092, EC 4.2.1.1). Catalysed by carbonic anhydrase: CA8 (110221383), CA3 (110214701), CA1 (110214710), CA13 (110214711), CA14 (110220358), CA7 (110210457), CA5A (110210474), CA12 (110195744), CA9 (110201443), CA6 (110203177), 110215334, CA5B (110222438); carbonic anhydrase 2: CA2 (110214700); carbonic anhydrase 4: CA4 (110211867).

Compounds on the reference map, across all species
Oxygen; CO2; Ammonia; L-Glutamate; Formate; L-Glutamine; Nitrite; Carbamoyl phosphate; Hydroxylamine; Nitrate; HCO3-; Formamide; Nitric oxide; Nitrogen; Nitrile; Nitrous oxide; Cyanate; Carbamate; Hydrazine; Nitroalkane

Related pathways
* Arginine biosynthesis; Alanine, aspartate and glutamate metabolism; Glyoxylate and dicarboxylate metabolism
